Organism: Durio zibethinus
Source: MapMan bin assignment (PLAZA 5.0)

Genes assigned to this bin (4):
Duzib248G0192 Duzib041G0157 Duzib041G0016 Duzib093G1417

MapMan bin: Nucleotide metabolism > deoxynucleotides > biosynthesis > thymidylate synthase
Identifier: 6.3.1.2
Parent bin: Nucleotide metabolism > deoxynucleotides > biosynthesis
